Oxidative phosphorylation - Alcaligenes aquatilis
KEGG pathway aaqu00190
Organism: Alcaligenes aquatilis (Prokaryotes > Bacteria > Betaproteobacteria > Alcaligenes)
The steps and any description are KEGG's general ones. This genome's genes are matched to them by orthology.
Only part of this genome's gene assignments is listed here.
Class: Metabolism > Energy metabolism

## Reactions
- Succinate + Quinone => Fumarate + Hydroquinone. Quinone + Succinate <=> Hydroquinone + Fumarate (R02164, EC 1.3.5.1). Catalysed by succinate dehydrogenase flavoprotein subunit: D3M96_06465; succinate dehydrogenase iron-sulfur subunit: D3M96_06470; succinate dehydrogenase cytochrome b subunit: sdhC (D3M96_06455); succinate dehydrogenase membrane anchor subunit: sdhD (D3M96_06460).
- Ubiquinone + NADH + H+ => Ubiquinol + NAD+. Ubiquinone + NADH + H+ + 4 H+ <=> Ubiquinol + NAD+ + 4 H+ (R11945, EC 7.1.1.2). Catalysed by NADH-quinone oxidoreductase subunit A: D3M96_14060; NADH-quinone oxidoreductase subunit B: D3M96_14055; NADH-quinone oxidoreductase subunit C: D3M96_14050; NADH-quinone oxidoreductase subunit D: D3M96_14045; NADH-quinone oxidoreductase subunit E: nuoE (D3M96_14040); NADH-quinone oxidoreductase subunit F: nuoF (D3M96_14035); NADH-quinone oxidoreductase subunit G: D3M96_14030; NADH-quinone oxidoreductase subunit H: nuoH (D3M96_14025); NADH-quinone oxidoreductase subunit I: nuoI (D3M96_14020); NADH-quinone oxidoreductase subunit J: D3M96_14015; NADH-quinone oxidoreductase subunit K: nuoK (D3M96_14010); NADH-quinone oxidoreductase subunit L: D3M96_14005; NADH-quinone oxidoreductase subunit M: D3M96_14000; NADH-quinone oxidoreductase subunit N: nuoN (D3M96_13995).

## Other genes on the map
- D3M96_03625: hypothetical protein [K00404; EC 7.1.1.9]
- D3M96_08105: hypothetical protein [K00404; EC 7.1.1.9]
- ccoN (D3M96_12610): cytochrome-c oxidase, cbb3-type subunit I [K00404; EC 7.1.1.9]
- D3M96_15040: hypothetical protein [K00404; EC 7.1.1.9]
- ccoO (D3M96_12605): cytochrome-c oxidase, cbb3-type subunit II [K00405]
- ccoP (D3M96_12595): cytochrome c oxidase cbb3-type subunit III [K00406]
- petA (D3M96_18465): ubiquinol-cytochrome c reductase iron-sulfur subunit [K00411; EC 7.1.1.8]
- cydX (D3M96_17435): cytochrome bd-I oxidase subunit CydX [K00424; EC 7.1.1.7]
- D3M96_04615: cytochrome ubiquinol oxidase subunit I [K00425; EC 7.1.1.7]
- D3M96_17445: cytochrome bd-I ubiquinol oxidase subunit CydA [K00425; EC 7.1.1.7]
- D3M96_04620: cytochrome d ubiquinol oxidase subunit II [K00426; EC 7.1.1.7]
- cydB (D3M96_17440): cytochrome d ubiquinol oxidase subunit II [K00426; EC 7.1.1.7]
- ppk1 (D3M96_05270): polyphosphate kinase 1 [K00937; EC 2.7.4.1]
- D3M96_11770: inorganic diphosphatase [K01507; EC 3.6.1.1]
- D3M96_17790: F0F1 ATP synthase subunit B [K02109]
- D3M96_17780: F0F1 ATP synthase subunit alpha [K02111; EC 7.1.2.2, 7.2.2.1]
- atpD (D3M96_17770): F0F1 ATP synthase subunit beta [K02112; EC 7.1.2.2, 7.2.2.1]
- D3M96_17765: F0F1 ATP synthase subunit epsilon [K02114]
- D3M96_18850: protoheme IX farnesyltransferase [K02257; EC 2.5.1.141]
- D3M96_18845: heme A synthase [K02259; EC 1.17.99.9]
- ctaD (D3M96_18815): cytochrome c oxidase subunit I [K02274; EC 7.1.1.9]
- coxB (D3M96_18810): cytochrome c oxidase subunit II [K02275; EC 7.1.1.9]
- D3M96_18825: cytochrome c oxidase subunit 3 [K02276; EC 7.1.1.9]
- D3M96_10990: NAD(P)\/FAD-dependent oxidoreductase [K03885; EC 1.6.5.9]

## Modules complete in this genome
- Cytochrome c oxidase, cbb3-type (M00156)
- Cytochrome bd ubiquinol oxidase (M00153)
- NADH:quinone oxidoreductase, prokaryotes (M00144)
- Succinate dehydrogenase, prokaryotes (M00149)
- Cytochrome bc1 complex respiratory unit (M00151)
- Cytochrome c oxidase, prokaryotes (M00155)
- F-type ATPase, prokaryotes and chloroplasts (M00157)
